[NiFe] hydrogenase maturation in Aquisphaera giovannonii

Class: Protein modification. Proteins placed by automatic annotation (unreviewed entries).

Member. Genes: hypF (OJF2_33780, A0A5B9W2K4)
  C-terminal L-cysteinyl-[HypE protein] + carbamoyl phosphate + ATP + H2O = C-terminal S-carboxamide-L-cysteinyl-[HypE protein] + AMP + phosphate + diphosphate + H(+) [RHEA:55636]
